Menaquinone biosynthesis in Methyloprofundus sedimenti

Class: Quinol/quinone metabolism. Proteins placed by automatic annotation (unreviewed entries).

Sub-pathway: menaquinol from 1,4-dihydroxy-2-naphthoate
Step 2 of 2: demethylmenaquinone methyltransferase (EC 2.1.1.163); 2-methoxy-6-polyprenyl-1,4-benzoquinol methylase (EC 2.1.1.201). Genes: ubiE (AU255_07665, A0A1V8M828)
  a 2-demethylmenaquinol + S-adenosyl-L-methionine = a menaquinol + S-adenosyl-L-homocysteine + H(+) [RHEA:42640]
  a 2-methoxy-6-(all-trans-polyprenyl)benzene-1,4-diol + S-adenosyl-L-methionine = a 5-methoxy-2-methyl-3-(all-trans-polyprenyl)benzene-1,4-diol + S-adenosyl-L-homocysteine + H(+) [RHEA:28286]
